Cytoskeleton organisation > microfilament network > actin polymerisation > actin capping protein heterodimer
Arabidopsis thaliana, MapMan bin assignment (PLAZA 5.0)

Identifier: 20.2.2.7
Parent bin: Cytoskeleton organisation > microfilament network > actin polymerisation
Child terms with annotated genes: Cytoskeleton organisation > microfilament network > actin polymerisation > actin capping protein heterodimer > component alpha (1); Cytoskeleton organisation > microfilament network > actin polymerisation > actin capping protein heterodimer > component beta (1)

Cytoskeleton organisation > microfilament network > actin polymerisation > actin capping protein heterodimer > component alpha (1):
- CPA (Subunits of heterodimeric actin filament capping protein Capz superfamily)

Cytoskeleton organisation > microfilament network > actin polymerisation > actin capping protein heterodimer > component beta (1):
- CPB (Subunits of heterodimeric actin filament capping protein Capz superfamily)
